Cysteine and methionine metabolism - Endozoicomonas sp. SCSIO W0465
KEGG pathway enw00270
Organism: Endozoicomonas sp. SCSIO W0465 (Prokaryotes > Bacteria > other Gammaproteobacteria > Endozoicomonas)
Genes are placed on KEGG's reference pathway by orthology. The organism may not use every step.
Class: Metabolism > Amino acid metabolism

Cysteine biosynthesis, serine => cysteine (module M00021, complete in this genome)
1. L-Serine <=> O-Acetyl-L-serine. L-Serine + Acetyl-CoA <=> O-Acetyl-L-serine + CoA (R00586, EC 2.3.1.30). Catalysed by serine O-acetyltransferase: cysE (MJO57_13080).
2. O-Acetyl-L-serine + Hydrogen sulfide => L-Cysteine. O-Acetyl-L-serine + Hydrogen sulfide <=> L-Cysteine + Acetate (R00897, EC 2.5.1.47). Catalysed by cysteine synthase: cysK (MJO57_15850).

Methionine biosynthesis, aspartate => homoserine => methionine (module M00017, partly present)
1. L-Aspartate => 4-Phospho-L-aspartate. ATP + L-Aspartate <=> ADP + 4-Phospho-L-aspartate (R00480, EC 2.7.2.4). Catalysed by aspartate kinase: MJO57_11895.
2. 4-Phospho-L-aspartate => L-Aspartate 4-semialdehyde. L-Aspartate 4-semialdehyde + Orthophosphate + NADP+ <=> 4-Phospho-L-aspartate + NADPH + H+ (R02291, EC 1.2.1.11). Catalysed by aspartate-semialdehyde dehydrogenase: asd (MJO57_15160), MJO57_15175.
3. L-Aspartate 4-semialdehyde <=> L-Homoserine. L-Homoserine + NAD+ <=> L-Aspartate 4-semialdehyde + NADH + H+ (R01773, EC 1.1.1.3). Catalysed by homoserine dehydrogenase: MJO57_13350. Alternatively: L-Homoserine + NADP+ <=> L-Aspartate 4-semialdehyde + NADPH + H+ (R01775, EC 1.1.1.3). Catalysed by homoserine dehydrogenase: MJO57_13350.
4. L-Homoserine <=> O-Succinyl-L-homoserine. Reaction R01777. No gene is listed for this step.
5. O-Succinyl-L-homoserine => L-Cystathionine. Reaction R03260. No gene is listed for this step.
6. From the product of step 3: L-Homoserine => O-Phospho-L-homoserine. Reaction R01771. No gene is listed for this step.
7. O-Phospho-L-homoserine => L-Cystathionine. Reaction R13363. No gene is listed for this step.
8. L-Cystathionine => L-Homocysteine. L-Cystathionine + H2O <=> L-Homocysteine + Ammonia + Pyruvate (R01286, EC 4.4.1.13). Catalysed by cysteine-S-conjugate beta-lyase: MJO57_10885.
9. L-Homocysteine => L-Methionine. 5-Methyltetrahydrofolate + L-Homocysteine <=> Tetrahydrofolate + L-Methionine (R00946, EC 2.1.1.13). Catalysed by 5-methyltetrahydrofolate--homocysteine methyltransferase: metH (MJO57_14215). Alternatively: 5-Methyltetrahydropteroyltri-L-glutamate + L-Homocysteine <=> Tetrahydropteroyltri-L-glutamate + L-Methionine (R04405, EC 2.1.1.14). Catalysed by 5-methyltetrahydropteroyltriglutamate--homocysteine methyltransferase: metE (MJO57_12365).

Methionine degradation (module M00035, partly present)
1. L-Methionine => S-Adenosyl-L-methionine. Orthophosphate + Diphosphate + S-Adenosyl-L-methionine <=> ATP + L-Methionine + H2O (R00177, EC 2.5.1.6). Catalysed by S-adenosylmethionine synthetase: metK (MJO57_00380).
2. S-Adenosyl-L-methionine => S-Adenosyl-L-homocysteine. S-Adenosyl-L-methionine + DNA cytosine <=> S-Adenosyl-L-homocysteine + 5-Methylcytosine in DNA (R04858, EC 2.1.1.37). Catalysed by DNA (cytosine-5)-methyltransferase 1: MJO57_18210, MJO57_21040, MJO57_21620.
3. S-Adenosyl-L-homocysteine => L-Homocysteine. S-Adenosyl-L-homocysteine + H2O <=> Adenosine + L-Homocysteine (R00192, EC 3.13.2.1). Catalysed by adenosylhomocysteinase: ahcY (MJO57_00395).
4. L-Serine + L-Homocysteine => L-Cystathionine. Reaction R01290. No gene is listed for this step.

Further reactions
- S-Adenosyl-L-methionine => S-Adenosylmethioninamine. S-Adenosyl-L-methionine + H+ <=> S-Adenosylmethioninamine + CO2 (R00178, EC 4.1.1.50). Catalysed by S-adenosylmethionine decarboxylase: MJO57_00345.
- S-Adenosylmethioninamine => 5'-Methylthioadenosine. S-Adenosylmethioninamine + Putrescine <=> 5'-Methylthioadenosine + Spermidine (R01920, EC 2.5.1.16). Catalysed by spermidine synthase: speE (MJO57_00355).
- 5'-Methylthioadenosine => 5-Methylthio-D-ribose. 5'-Methylthioadenosine + H2O <=> Adenine + 5-Methylthio-D-ribose (R01401, EC 3.2.2.9). Catalysed by adenosylhomocysteine nucleosidase: MJO57_10560, MJO57_19530.
- 5'-Methylthioadenosine => S-Methyl-5-thio-D-ribose 1-phosphate. 5'-Methylthioadenosine + Orthophosphate <=> Adenine + S-Methyl-5-thio-D-ribose 1-phosphate (R01402, EC 2.4.2.28). Catalysed by 5'-methylthioadenosine phosphorylase: mtnP (MJO57_15295); purine-nucleoside/S-methyl-5'-thioadenosine phosphorylase / adenosine deaminase: pgeF (MJO57_22430).
- S-Adenosyl-L-homocysteine => S-Ribosyl-L-homocysteine. S-Adenosyl-L-homocysteine + H2O <=> S-Ribosyl-L-homocysteine + Adenine (R00194, EC 3.2.2.9). Catalysed by adenosylhomocysteine nucleosidase: MJO57_10560, MJO57_19530.
- 2-Oxobutanoate <=> (S)-2-Aminobutanoate. (S)-2-Aminobutanoate + 2-Oxoglutarate <=> 2-Oxobutanoate + L-Glutamate (R10991, EC 2.6.1.42). Catalysed by branched-chain amino acid aminotransferase: MJO57_31690.
- (S)-2-Aminobutanoate => gamma-L-Glutamyl-L-2-aminobutyrate. ATP + L-Glutamate + (S)-2-Aminobutanoate <=> ADP + Orthophosphate + gamma-L-Glutamyl-L-2-aminobutyrate (R10993, EC 6.3.2.2). Catalysed by glutamate---cysteine ligase: gshA (MJO57_31955).
- O-Succinyl-L-homoserine => L-Homocysteine. O-Succinyl-L-homoserine + Hydrogen sulfide <=> L-Homocysteine + Succinate (R01288, EC 2.5.1.-). Catalysed by O-succinylhomoserine sulfhydrylase: MJO57_15420.
- L-Cysteine <=> Pyruvate. L-Cysteine + H2O <=> Hydrogen sulfide + Pyruvate + Ammonia (R00782, EC 4.4.1.13, 4.4.1.28). Catalysed by cysteine-S-conjugate beta-lyase: MJO57_10885; L-cysteine desulfidase: MJO57_04150.
- 3-Sulfino-L-alanine => 3-Sulfinylpyruvate. 3-Sulfino-L-alanine + 2-Oxoglutarate <=> 3-Sulfinylpyruvate + L-Glutamate (R02619, EC 2.6.1.1). Catalysed by aspartate aminotransferase: MJO57_08320, MJO57_13665.
- Mercaptopyruvate => 3-Mercaptolactate. 3-Mercaptolactate + NAD+ <=> Mercaptopyruvate + NADH + H+ (R03104, EC 1.1.1.27). Catalysed by L-lactate dehydrogenase: MJO57_10045.
- Mercaptopyruvate => Pyruvate. Mercaptopyruvate + Thioredoxin <=> Hydrogen sulfide + Pyruvate + Thioredoxin disulfide (R03105, EC 2.8.1.2). Catalysed by thiosulfate/3-mercaptopyruvate sulfurtransferase: MJO57_00255, MJO57_21465.
- L-Cysteine <=> Mercaptopyruvate. L-Cysteine + 2-Oxoglutarate <=> Mercaptopyruvate + Glutamate (R00896, EC 2.6.1.1). Catalysed by aspartate aminotransferase: MJO57_08320, MJO57_13665.
- L-Cysteate <=> 3-Sulfopyruvate. L-Cysteate + 2-Oxoglutarate <=> 3-Sulfopyruvate + L-Glutamate (R02433, EC 2.6.1.1). Catalysed by aspartate aminotransferase: MJO57_08320, MJO57_13665.
- L-Cystine => Thiocysteine. L-Cystine + H2O <=> Pyruvate + Ammonia + Thiocysteine (R02408, EC 4.4.1.13). Catalysed by cysteine-S-conjugate beta-lyase: MJO57_10885.
- L-Serine => Dehydroalanine. L-Serine <=> Dehydroalanine + H2O (R00590, EC 4.3.1.17). Catalysed by L-serine dehydratase: MJO57_14620, MJO57_16765.
- O-Phospho-L-serine <=> 3-Phosphonooxypyruvate. O-Phospho-L-serine + 2-Oxoglutarate <=> 3-Phosphonooxypyruvate + L-Glutamate (R04173, EC 2.6.1.52). Catalysed by phosphoserine aminotransferase: serC (MJO57_13615).
- 3-Phosphonooxypyruvate <=> 3-Phospho-D-glycerate. 3-Phospho-D-glycerate + NAD+ <=> 3-Phosphonooxypyruvate + NADH + H+ (R01513, EC 1.1.1.95). Catalysed by D-3-phosphoglycerate dehydrogenase / 2-oxoglutarate reductase: serA (MJO57_29360).
- O-Phospho-L-serine => L-Cysteine. O-Phospho-L-serine + Hydrogen sulfide <=> L-Cysteine + Orthophosphate (R07274, EC 2.5.1.47). Catalysed by cysteine synthase: cysK.
- (2R)-3-Sulfolactate <=> 3-Sulfopyruvate. (2R)-3-Sulfolactate + NAD+ <=> 3-Sulfopyruvate + NADH + H+ (R07136, EC 1.1.1.37). Catalysed by malate dehydrogenase: MJO57_03265.

Modules complete in this genome
- Cysteine biosynthesis, serine => cysteine (M00021)
